Organism: Lonicera japonica
Source: MapMan bin assignment (PLAZA 5.0)

Genes assigned to this bin (4):
Lj2C1105G5, Lj2A56T89, Lj3A939T99, Lj2A1172T37

MapMan bin: Cytoskeleton organisation > microfilament network > myosin microfilament-based motor protein activities > myosin adaptor protein (MadA)
Identifier: 20.2.4.4
Parent bin: Cytoskeleton organisation > microfilament network > myosin microfilament-based motor protein activities
